Complex: Predicted complex ARHGEF38-METTL25-MITF-TFE3 and others
Organism: Homo sapiens
Complex Portal accession: CPX-10687

Components:
TFEC (Transcription factor EC, UniProt O14948)
MITF (Microphthalmia-associated transcription factor, UniProt O75030)
TFEB (Transcription factor EB, UniProt P19484)
TFE3 (Transcription factor E3, UniProt P19532)
YWHAE (14-3-3 protein epsilon, UniProt P62258)
METTL25 (Probable methyltransferase-like protein 25, UniProt Q8N6Q8)
ARHGEF38 (Rho guanine nucleotide exchange factor 38, UniProt Q9NXL2)

hu.MAP: huMAP3_13503.1
Evidence: machine learning method evidence used in automatic assertion (ECO:0008004)